# Pyruvate metabolism - Planococcus maritimus
KEGG pathway pmat00620
Organism: Planococcus maritimus (Prokaryotes > Bacteria > Bacilli > Planococcus)
The steps and any description are KEGG's general ones. This genome's genes are matched to them by orthology.
Class: Metabolism > Carbohydrate metabolism

Pyruvate oxidation, pyruvate => acetyl-CoA (module M00307, complete in this genome):
Step 1: Pyruvate + Thiamin diphosphate => 2-(alpha-Hydroxyethyl)thiamine diphosphate. Pyruvate + Thiamin diphosphate <=> 2-(alpha-Hydroxyethyl)thiamine diphosphate + CO2 (R00014, EC 1.2.4.1). Catalysed by pyruvate dehydrogenase E1 component subunit alpha: BBI11_11360; pyruvate dehydrogenase E1 component subunit beta: BBI11_11355.
Step 2: 2-(alpha-Hydroxyethyl)thiamine diphosphate + Enzyme N6-(lipoyl)lysine <=> [Dihydrolipoyllysine-residue acetyltransferase] S-acetyldihydrolipoyllysine + Thiamin diphosphate (R03270, EC 1.2.4.1). Catalysed by pyruvate dehydrogenase E1 component subunit alpha: BBI11_11360; pyruvate dehydrogenase E1 component subunit beta: BBI11_11355.
Step 3: [Dihydrolipoyllysine-residue acetyltransferase] S-acetyldihydrolipoyllysine <=> Acetyl-CoA + Enzyme N6-(dihydrolipoyl)lysine. Acetyl-CoA + Enzyme N6-(dihydrolipoyl)lysine <=> CoA + [Dihydrolipoyllysine-residue acetyltransferase] S-acetyldihydrolipoyllysine (R02569, EC 2.3.1.12). Catalysed by pyruvate dehydrogenase E2 component (dihydrolipoyllysine-residue acetyltransferase): BBI11_11350, BBI11_08785.
* Alternative to steps 1-3: Pyruvate => Acetyl-CoA. Pyruvate + CoA + NAD+ <=> Acetyl-CoA + CO2 + NADH + H+ (R00209, EC 1.2.1.104). Catalysed by pyruvate dehydrogenase E1 component subunit alpha: BBI11_11360; pyruvate dehydrogenase E1 component subunit beta: BBI11_11355; dihydrolipoyl dehydrogenase: BBI11_08635, BBI11_08790, BBI11_11345; pyruvate dehydrogenase E2 component (dihydrolipoyllysine-residue acetyltransferase): BBI11_11350, BBI11_08785.
Step 4: Enzyme N6-(dihydrolipoyl)lysine <=> Enzyme N6-(lipoyl)lysine. Enzyme N6-(dihydrolipoyl)lysine + NAD+ <=> Enzyme N6-(lipoyl)lysine + NADH + H+ (R07618, EC 1.8.1.4). Catalysed by dihydrolipoyl dehydrogenase: BBI11_08635, BBI11_08790, BBI11_11345.

Further reactions:
* Oxaloacetate <=> (S)-Malate. (S)-Malate + NAD+ <=> Oxaloacetate + NADH + H+ (R00342, EC 1.1.1.37). Catalysed by malate dehydrogenase: BBI11_07440.
* Phosphoenolpyruvate => Pyruvate. ATP + Pyruvate <=> ADP + Phosphoenolpyruvate (R00200, EC 2.7.1.40). Catalysed by pyruvate kinase: BBI11_07420.
* Pyruvate => Acetyl phosphate. Pyruvate + Orthophosphate + Oxygen <=> Acetyl phosphate + Hydrogen peroxide + CO2 (R00207, EC 1.2.3.3). Catalysed by pyruvate oxidase: BBI11_07060.
* Acetate <=> Acetyl adenylate. ATP + Acetate <=> Diphosphate + Acetyl adenylate (R00316, EC 6.2.1.1). Catalysed by acetyl-CoA synthetase: BBI11_07240, BBI11_07300, BBI11_14405.
* Acetyl adenylate <=> Acetyl-CoA. Acetyl adenylate + CoA <=> AMP + Acetyl-CoA (R00236, EC 6.2.1.1). Catalysed by acetyl-CoA synthetase: BBI11_07240, BBI11_07300, BBI11_14405.
* Acetyl-CoA => Acetoacetyl-CoA. 2 Acetyl-CoA <=> CoA + Acetoacetyl-CoA (R00238, EC 2.3.1.9). Catalysed by acetyl-CoA C-acetyltransferase: BBI11_13960.
* Acetyl-CoA => (S)-Malate. (S)-Malate + CoA <=> Acetyl-CoA + H2O + Glyoxylate (R00472, EC 2.3.3.9). Catalysed by malate synthase: BBI11_12110.
* (S)-Malate <=> Pyruvate. (S)-Malate + NAD+ <=> Pyruvate + CO2 + NADH + H+ (R00214, EC 1.1.1.38). Catalysed by malate dehydrogenase (oxaloacetate-decarboxylating): BBI11_12280.
* Pyruvate => Oxaloacetate. ATP + Pyruvate + HCO3- <=> ADP + Orthophosphate + Oxaloacetate (R00344, EC 6.4.1.1). Catalysed by pyruvate carboxylase: BBI11_11265.
* Acetate <=> Acetyl-CoA. Succinyl-CoA + Acetate <=> Acetyl-CoA + Succinate (R10343, EC 2.8.3.18). Catalysed by succinyl-CoA:acetate CoA-transferase: BBI11_15255, BBI11_15265.
* Acetyl-CoA => Malonyl-CoA. ATP + Acetyl-CoA + HCO3- <=> ADP + Orthophosphate + Malonyl-CoA (R00742, EC 6.4.1.2). Catalysed by acetyl-CoA carboxylase, biotin carboxylase subunit: BBI11_08545, BBI11_11155; acetyl-CoA carboxylase carboxyl transferase subunit alpha: BBI11_07410; acetyl-CoA carboxylase carboxyl transferase subunit beta: BBI11_07405; acetyl-CoA carboxylase biotin carboxyl carrier protein: BBI11_08540, BBI11_11150.
* Acetyl-CoA => alpha-Isopropylmalate. alpha-Isopropylmalate + CoA <=> Acetyl-CoA + 3-Methyl-2-oxobutanoic acid + H2O (R01213, EC 2.3.3.13). Catalysed by 2-isopropylmalate synthase: BBI11_01500.
* (R)-Lactate => Pyruvate. (R)-Lactate + 2 Ferricytochrome c <=> Pyruvate + 2 Ferrocytochrome c + 2 H+ (R00197, EC 1.1.2.4). Catalysed by D-lactate dehydrogenase (cytochrome): BBI11_04625, BBI11_12075.
* Oxaloacetate <=> Phosphoenolpyruvate. ATP + Oxaloacetate <=> ADP + Phosphoenolpyruvate + CO2 (R00341, EC 4.1.1.49). Catalysed by phosphoenolpyruvate carboxykinase (ATP): BBI11_07035.
* Phosphoenolpyruvate => Pyruvate. Nucleoside triphosphate + Pyruvate <=> NDP + Phosphoenolpyruvate (R02320, EC 2.7.1.40). Catalysed by pyruvate kinase: BBI11_07420.
* (S)-Malate <=> Fumarate. (S)-Malate <=> Fumarate + H2O (R01082, EC 4.2.1.2). Catalysed by fumarate hydratase, class II: BBI11_02985.
* (S)-Malate <=> Oxaloacetate. (S)-Malate + FAD <=> Oxaloacetate + FADH2 (R01257, EC 1.1.5.4). Catalysed by malate dehydrogenase (quinone): BBI11_00420.
* Acetaldehyde <=> Acetate. Acetaldehyde + NAD+ + H2O <=> Acetate + NADH + H+ (R00710, EC 1.2.1.3). Catalysed by aldehyde dehydrogenase (NAD+): BBI11_11535.
* Acetaldehyde <=> Acetate. Acetaldehyde + NADP+ + H2O <=> Acetate + NADPH + H+ (R00711, EC 1.2.1.-). Catalysed by aldehyde dehydrogenase: BBI11_15055.
* Ethanol <=> Acetaldehyde. Ethanol + NAD+ <=> Acetaldehyde + NADH + H+ (R00754, EC 1.1.1.1). Catalysed by S-(hydroxymethyl)glutathione dehydrogenase / alcohol dehydrogenase: BBI11_14350.
* (R)-S-Lactoylglutathione => (R)-Lactate. (R)-S-Lactoylglutathione + H2O <=> Glutathione + (R)-Lactate (R01736, EC 3.1.2.6). Catalysed by hydroxyacylglutathione hydrolase: BBI11_08450, BBI11_14685.
* Methylglyoxal => Pyruvate. Methylglyoxal + NAD+ + H2O <=> Pyruvate + NADH + H+ (R00203, EC 1.2.1.22). Catalysed by lactaldehyde dehydrogenase / glycolaldehyde dehydrogenase: BBI11_16230.
* Methylglyoxal <=> (S)-Lactaldehyde. (S)-Lactaldehyde + NADP+ <=> Methylglyoxal + NADPH + H+ (R02260, EC 1.1.1.283). Catalysed by methylglyoxal/glyoxal reductase: BBI11_16000.
* (S)-Lactaldehyde => (S)-Lactate. (S)-Lactaldehyde + NAD+ + H2O <=> (S)-Lactate + NADH + H+ (R01446, EC 1.2.1.22). Catalysed by lactaldehyde dehydrogenase / glycolaldehyde dehydrogenase: BBI11_16230.
* (R)-S-Lactoylglutathione <=> Methylglyoxal. (R)-S-Lactoylglutathione <=> Glutathione + Methylglyoxal (R02530, EC 4.4.1.5). Catalysed by lactoylglutathione lyase: BBI11_13205, BBI11_00560.

Compounds on the reference map, across all species:
Pyruvate; Acetyl-CoA; Acetate; Oxaloacetate; Succinate; Formate; Thiamin diphosphate; Phosphoenolpyruvate; Malonyl-CoA; Acetaldehyde; Fumarate; (S)-Malate; (S)-Lactate; Acetyl phosphate; (R)-Lactate; Acetoacetyl-CoA; (S)-Lactaldehyde; Ethanol; Methylglyoxal; (R)-Lactaldehyde; (R)-2-Hydroxybutane-1,2,4-tricarboxylate; (R)-2-Ethylmalate; alpha-Isopropylmalate; Acetylenedicarboxylate; (R)-S-Lactoylglutathione; 2-Hydroxyethylenedicarboxylate; 2-(alpha-Hydroxyethyl)thiamine diphosphate; Acetyl adenylate; 2-Propylmalate; Enzyme N6-(lipoyl)lysine; Enzyme N6-(dihydrolipoyl)lysine; [Dihydrolipoyllysine-residue acetyltransferase] S-acetyldihydrolipoyllysine

Modules complete in this genome:
* Pyruvate oxidation, pyruvate => acetyl-CoA (M00307)

Related pathways:
* Glycolysis / Gluconeogenesis; Citrate cycle (TCA cycle); Fatty acid biosynthesis; Alanine, aspartate and glutamate metabolism; Glycine, serine and threonine metabolism; Valine, leucine and isoleucine biosynthesis; Lysine biosynthesis; Glyoxylate and dicarboxylate metabolism; Propanoate metabolism; Butanoate metabolism; Nicotinate and nicotinamide metabolism
